Isoprenoid biosynthesis in Filimonas lacunae NBRC 104114

Genome GCF_002355595.1 (Bacteroidota); 10 of 18 orthologous groups present.

- GlpA, Glycerol-3-phosphate dehydrogenase (COG0578; EC 1.1.5.3): FLA_RS07100 (WP_076379954.1, 522 aa)
  a quinone + sn-glycerol 3-phosphate = dihydroxyacetone phosphate + a quinol
- GpsA, Glycerol-3-phosphate dehydrogenase (COG0240; EC 1.1.1.94): FLA_RS30430 (WP_076379694.1, 336 aa)
  (1) sn-glycerol 3-phosphate + NAD(+) = dihydroxyacetone phosphate + NADH + H(+). (2) sn-glycerol 3-phosphate + NADP(+) = dihydroxyacetone phosphate + NADPH + H(+)
- Idi, Isopentenyldiphosphate isomerase (COG1443; EC 5.3.3.2): FLA_RS30245 (WP_231940364.1, 177 aa)
  isopentenyl diphosphate = dimethylallyl diphosphate
- Dxr, 1-deoxy-D-xylulose 5-phosphate reductoisomerase (COG0743; EC 1.1.1.267): FLA_RS03485 (WP_076381944.1, 384 aa)
  2-C-methyl-D-erythritol 4-phosphate + NADP(+) = 1-deoxy-D-xylulose 5-phosphate + NADPH + H(+)
- IspA, Geranylgeranyl pyrophosphate synthase (COG0142; EC 2.5.1.10): FLA_RS12355 (WP_076380786.1, 321 aa), FLA_RS22440 (WP_231940315.1, 309 aa), FLA_RS28550 (WP_076376776.1, 320 aa)
  isopentenyl diphosphate + (2E)-geranyl diphosphate = (2E,6E)-farnesyl diphosphate + diphosphate
- IspD, 2-C-methyl-D-erythritol 4-phosphate cytidylyltransferase (COG1211; EC 2.7.7.60): FLA_RS08795 (WP_076381102.1, 234 aa)
  2-C-methyl-D-erythritol 4-phosphate + CTP + H(+) = 4-CDP-2-C-methyl-D-erythritol + diphosphate
- IspE, 4-diphosphocytidyl-2-C-methyl-D-erythritol 2-phosphate synthase (COG1947; EC 2.7.1.148): FLA_RS03040 (WP_076382021.1, 276 aa)
  4-CDP-2-C-methyl-D-erythritol + ATP = 4-CDP-2-C-methyl-D-erythritol 2-phosphate + ADP + H(+)
- IspF, 2-C-methyl-D-erythritol 2,4-cyclodiphosphate synthase (COG0245; EC 4.6.1.12): FLA_RS30540 (WP_076379839.1, 161 aa)
  4-CDP-2-C-methyl-D-erythritol 2-phosphate = 2-C-methyl-D-erythritol 2,4-cyclic diphosphate + CMP
- IspG, 4-hydroxy-3-methylbut-2-enyl diphosphate synthase IspG/GcpE (COG0821; EC 1.17.7.1;EC 1.17.7.3): FLA_RS25345 (WP_076375599.1, 681 aa)
  (2E)-4-hydroxy-3-methylbut-2-enyl diphosphate + 2 oxidized [2Fe-2S]-[ferredoxin] + H2O = 2-C-methyl-D-erythritol 2,4-cyclic diphosphate + 2 reduced [2Fe-2S]-[ferredoxin] + H(+); (2E)-4-hydroxy-3-methylbut-2-enyl diphosphate + oxidized [flavodoxin] + H2O + 2 H(+) = 2-C-methyl-D-erythritol 2,4-cyclic diphosphate + reduced [flavodoxin]
- IspH, 4-Hydroxy-3-methylbut-2-enyl diphosphate reductase IspH (COG0761; EC 1.17.7.4): FLA_RS18920 (WP_076378981.1, 408 aa)
  (1) isopentenyl diphosphate + 2 oxidized [2Fe-2S]-[ferredoxin] + H2O = (2E)-4-hydroxy-3-methylbut-2-enyl diphosphate + 2 reduced [2Fe-2S]-[ferredoxin] + 2 H(+). (2) dimethylallyl diphosphate + 2 oxidized [2Fe-2S]-[ferredoxin] + H2O = (2E)-4-hydroxy-3-methylbut-2-enyl diphosphate + 2 reduced [2Fe-2S]-[ferredoxin] + 2 H(+)
Not found in this genome: DAK1 (COG2376), GldA (COG0371), PksG (COG3425), HMG1 (COG1257), ERG12 (COG1577), ERG8 (COG3890), MVD1 (COG3407), LldD (COG1304)
